Coenzyme metabolism > iron-sulfur cluster assembly machinery > plastid-to-cytosol iron-sulfur cluster transfer > transfer factor (NEET)
Eragrostis curvula, MapMan bin assignment (PLAZA 5.0)

Identifier: 7.11.4.1
Parent bin: Coenzyme metabolism > iron-sulfur cluster assembly machinery > plastid-to-cytosol iron-sulfur cluster transfer

Genes assigned to this bin (1):
- EJB05_12790
